Molybdopterin biosynthesis in Urbifossiella limnaea

Class: Cofactor biosynthesis. Proteins placed by automatic annotation (unreviewed entries).

Member: molybdopterin adenylyltransferase (EC 2.7.7.75). Genes: mog (ETAA1_12200, A0A517XP83)
  molybdopterin + ATP + H(+) = adenylyl-molybdopterin + diphosphate [RHEA:31331]
Member: molybdopterin molybdotransferase (EC 2.10.1.1). Genes: moeA_1 (ETAA1_11000, A0A517XNZ1), moeA_2 (ETAA1_44620, A0A517XYB4)
  adenylyl-molybdopterin + molybdate = Mo-molybdopterin + AMP + H(+) [RHEA:35047]
Member: GTP 3',8-cyclase (EC 4.1.99.22). Genes: moaA_2 (ETAA1_49460, A0A517XZM4)
  GTP + AH2 + S-adenosyl-L-methionine = (8S)-3',8-cyclo-7,8-dihydroguanosine 5'-triphosphate + 5'-deoxyadenosine + L-methionine + A + H(+) [RHEA:49576]
Member: cyclic pyranopterin monophosphate synthase (EC 4.6.1.17). Genes: moaC1 (ETAA1_52660, A0A517Y0I9)
  (8S)-3',8-cyclo-7,8-dihydroguanosine 5'-triphosphate = cyclic pyranopterin phosphate + diphosphate [RHEA:49580]
Other members. Genes: ETAA1_49420 (A0A517XZL3)
